Siroheme biosynthesis in Acetivibrio thermocellus ATCC 27405

Class: Porphyrin-containing compound metabolism. Proteins placed by automatic annotation (unreviewed entries).

Sub-pathway: sirohydrochlorin from precorrin-2
Step 1 of 1: precorrin-2 dehydrogenase (EC 1.3.1.76). Genes: Cthe_2526 (A3DIE9)
  precorrin-2 + NAD(+) = sirohydrochlorin + NADH + 2 H(+) [RHEA:15613]
